# RNA processing > pre-RNA splicing > spliceosome-associated non-snRNP MOS4-associated complex (MAC) > core components

Organism: Glycine max
Source: MapMan bin assignment (MapMan store resource 533)

RNA processing > pre-RNA splicing > spliceosome-associated non-snRNP MOS4-associated complex (MAC) > core components > component MOS4 (2):
LOC100777152 LOC100783349

RNA processing > pre-RNA splicing > spliceosome-associated non-snRNP MOS4-associated complex (MAC) > core components > component CDC5/MAC1 (2):
- LOC100790369 (cell division cycle 5-like protein)
- LOC100801352 (cell division cycle 5-like protein)

RNA processing > pre-RNA splicing > spliceosome-associated non-snRNP MOS4-associated complex (MAC) > core components > component PRL1/MAC2 (2):
LOC100775526, LOC100782357

RNA processing > pre-RNA splicing > spliceosome-associated non-snRNP MOS4-associated complex (MAC) > core components > component MAC3 (2):
LOC100527039, LOC100800213

Identifier: 16.1.3.1
Parent bin: RNA processing > pre-RNA splicing > spliceosome-associated non-snRNP MOS4-associated complex (MAC)
Child terms with annotated genes: RNA processing > pre-RNA splicing > spliceosome-associated non-snRNP MOS4-associated complex (MAC) > core components > component MOS4 (2); RNA processing > pre-RNA splicing > spliceosome-associated non-snRNP MOS4-associated complex (MAC) > core components > component CDC5/MAC1 (2); RNA processing > pre-RNA splicing > spliceosome-associated non-snRNP MOS4-associated complex (MAC) > core components > component PRL1/MAC2 (2); RNA processing > pre-RNA splicing > spliceosome-associated non-snRNP MOS4-associated complex (MAC) > core components > component MAC3 (2)
